Organism: Glycine max
Source: MapMan bin assignment (PLAZA 5.0)

Genes assigned to this bin (3):
- LOC100784506 (phosphatidylinositol-glycan biosynthesis class F protein)
- LOC100791039 (splicing factor 3B subunit 4)
- LOC100792707 (splicing factor 3B subunit 4)

MapMan bin: RNA processing > pre-mRNA splicing > U2-type-intron-specific major spliceosome > U2 small nuclear ribonucleoprotein particle (snRNP) > splicing factor 3B complex > component SF3B4
Identifier: 16.2.1.2.4.4
Parent bin: RNA processing > pre-mRNA splicing > U2-type-intron-specific major spliceosome > U2 small nuclear ribonucleoprotein particle (snRNP) > splicing factor 3B complex
